L-arabinose degradation via L-ribulose in Dorea formicigenerans

Class: Carbohydrate degradation. Proteins placed by automatic annotation (unreviewed entries).

Sub-pathway: D-xylulose 5-phosphate from L-arabinose (bacterial route)
Step 1 of 3: L-arabinose isomerase (EC 5.3.1.4). Genes: araA (DXB12_02110, A0A3E4PWW8)
  beta-L-arabinopyranose = L-ribulose [RHEA:14821]
